# Protein homeostasis > protein quality control > mitochondrial Hsp70 chaperone system > co-chaperone (Hsp40)

Organism: Oryza alta
Source: MapMan bin assignment (PLAZA 5.0)

Genes assigned to this bin (5):
- GWHGAZTO013860
- GWHGAZTO036677
- GWHGAZTO065772
- GWHGAZTO085577
- GWHGAZTO086391

Identifier: 19.1.3.2
Parent bin: Protein homeostasis > protein quality control > mitochondrial Hsp70 chaperone system
